Lysine degradation - Talaromyces marneffei
KEGG pathway tmf00310
Organism: Talaromyces marneffei (Eukaryotes > Fungi > Ascomycetes > Eurotiomycetes)
Derived from the reference map by orthology, which does not show that the pathway is active here.
Class: Metabolism > Amino acid metabolism

## Reactions
  5-Oxopentanoate <=> Glutarate. 5-Oxopentanoate + NAD+ + H2O <=> Glutarate + NADH + H+ (R02401, EC 1.2.1.20). Catalysed by succinate-semialdehyde dehydrogenase / glutarate-semialdehyde dehydrogenase: EYB26_004994, EYB26_008433.
  Glutaryl-CoA => Crotonoyl-CoA. Glutaryl-CoA + Electron-transferring flavoprotein <=> Crotonoyl-CoA + Reduced electron-transferring flavoprotein + CO2 (R02488, EC 1.3.8.6). Catalysed by glutaryl-CoA dehydrogenase: EYB26_009014.
  Crotonoyl-CoA => (S)-3-Hydroxybutanoyl-CoA. (S)-3-Hydroxybutanoyl-CoA <=> Crotonoyl-CoA + H2O (R03026, EC 4.2.1.17). Catalysed by enoyl-CoA hydratase: EYB26_003503.
  Acetoacetyl-CoA => Acetyl-CoA. 2 Acetyl-CoA <=> CoA + Acetoacetyl-CoA (R00238, EC 2.3.1.9). Catalysed by acetyl-CoA C-acetyltransferase: EYB26_007653, EYB26_000059.
  [Dihydrolipoyllysine-residue succinyltransferase] S-glutaryldihydrolipoyllysine => Glutaryl-CoA. Glutaryl-CoA + Enzyme N6-(dihydrolipoyl)lysine <=> CoA + [Dihydrolipoyllysine-residue succinyltransferase] S-glutaryldihydrolipoyllysine (R02571, EC 2.3.1.61). Catalysed by 2-oxoglutarate dehydrogenase E2 component (dihydrolipoamide succinyltransferase): EYB26_009123.
  Enzyme N6-(dihydrolipoyl)lysine => Enzyme N6-(lipoyl)lysine. Enzyme N6-(dihydrolipoyl)lysine + NAD+ <=> Enzyme N6-(lipoyl)lysine + NADH + H+ (R07618, EC 1.8.1.4). Catalysed by dihydrolipoyl dehydrogenase: EYB26_004808.
  L-Lysine => N6-(L-1,3-Dicarboxypropyl)-L-lysine. N6-(L-1,3-Dicarboxypropyl)-L-lysine + NAD+ + H2O <=> L-Lysine + 2-Oxoglutarate + NADH + H+ (R00715, EC 1.5.1.7). Catalysed by saccharopine dehydrogenase (NAD+, L-lysine forming): EYB26_000569.
  N6-(L-1,3-Dicarboxypropyl)-L-lysine <=> L-2-Aminoadipate 6-semialdehyde. N6-(L-1,3-Dicarboxypropyl)-L-lysine + NADP+ + H2O <=> L-Glutamate + L-2-Aminoadipate 6-semialdehyde + NADPH + H+ (R02315, EC 1.5.1.10). Catalysed by saccharopine dehydrogenase (NADP+, L-glutamate forming): EYB26_005353.
  L-Pipecolate => (S)-2,3,4,5-Tetrahydropyridine-2-carboxylate. L-Pipecolate + Oxygen <=> (S)-2,3,4,5-Tetrahydropyridine-2-carboxylate + Hydrogen peroxide (R02204, EC 1.5.3.7). Catalysed by sarcosine oxidase / L-pipecolate oxidase: EYB26_007606, EYB26_000462.
  Protein lysine => Protein N6-methyl-L-lysine. Protein lysine + S-Adenosyl-L-methionine <=> Protein N6-methyl-L-lysine + S-Adenosyl-L-homocysteine (R03875, EC 2.1.1.354, 2.1.1.355, 2.1.1.359, 2.1.1.360). Catalysed by [histone H3]-lysine4 N-trimethyltransferase ASH1L: EYB26_008952; [histone H3]-lysine9 N-trimethyltransferase SUV39H: EYB26_003001; [histone H3]-lysine4 N-trimethyltransferase SETD1: EYB26_003357; [histone H3]-lysine79 N-trimethyltransferase: EYB26_001600; [histone H3]-lysine36 N-trimethyltransferase: EYB26_004564.
  Protein N6-methyl-L-lysine => Protein N6,N6-dimethyl-L-lysine. S-Adenosyl-L-methionine + Protein N6-methyl-L-lysine <=> S-Adenosyl-L-homocysteine + Protein N6,N6-dimethyl-L-lysine (R04866, EC 2.1.1.354, 2.1.1.355, 2.1.1.359, 2.1.1.360, 2.1.1.362). Catalysed by [histone H3]-lysine4 N-trimethyltransferase ASH1L: EYB26_008952; [histone H3]-lysine9 N-trimethyltransferase SUV39H: EYB26_003001; [histone H3]-lysine4 N-trimethyltransferase SETD1: EYB26_003357; [histone H3]-lysine79 N-trimethyltransferase: EYB26_001600; [histone H4]-N-methyl-L-lysine20 N-methyltransferase: EYB26_005741; [histone H3]-lysine36 N-trimethyltransferase: EYB26_004564.
  Protein N6,N6-dimethyl-L-lysine => Protein N6,N6,N6-trimethyl-L-lysine. S-Adenosyl-L-methionine + Protein N6,N6-dimethyl-L-lysine <=> S-Adenosyl-L-homocysteine + Protein N6,N6,N6-trimethyl-L-lysine (R04867, EC 2.1.1.354, 2.1.1.355, 2.1.1.359, 2.1.1.360). Catalysed by [histone H3]-lysine4 N-trimethyltransferase ASH1L: EYB26_008952; [histone H3]-lysine9 N-trimethyltransferase SUV39H: EYB26_003001; [histone H3]-lysine4 N-trimethyltransferase SETD1: EYB26_003357; [histone H3]-lysine79 N-trimethyltransferase: EYB26_001600; [histone H3]-lysine36 N-trimethyltransferase: EYB26_004564.
  N6,N6,N6-Trimethyl-L-lysine => (3S)-3-Hydroxy-N6,N6,N6-trimethyl-L-lysine. N6,N6,N6-Trimethyl-L-lysine + 2-Oxoglutarate + Oxygen <=> (3S)-3-Hydroxy-N6,N6,N6-trimethyl-L-lysine + Succinate + CO2 (R03451, EC 1.14.11.8). Catalysed by trimethyllysine dioxygenase: EYB26_000450.
  4-Trimethylammoniobutanal => 4-Trimethylammoniobutanoate. 4-Trimethylammoniobutanal + NAD+ + H2O <=> 4-Trimethylammoniobutanoate + NADH + H+ (R03283, EC 1.2.1.3). Catalysed by aldehyde dehydrogenase (NAD+): EYB26_002486, EYB26_006096, EYB26_006542, EYB26_008367, EYB26_008793, EYB26_009846.
